Organism: Ardenticatena maritima. Proteins placed by automatic annotation (unreviewed entries).

Sub-pathway: S-methyl-5-thio-alpha-D-ribose 1-phosphate from S-methyl-5'-thioadenosine (phosphorylase route)
Step 1 of 1: S-methyl-5'-thioadenosine phosphorylase (EC 2.4.2.28). Genes: mtnP (ARMA_1302, A0A0M8K8W6)
  S-methyl-5'-thioadenosine + phosphate = 5-(methylsulfanyl)-alpha-D-ribose 1-phosphate + adenine [RHEA:11852]

Sub-pathway: L-methionine from S-methyl-5-thio-alpha-D-ribose 1-phosphate
Step 1 of 6: S-methyl-5-thioribose-1-phosphate isomerase (EC 5.3.1.23). Genes: mtnA (ARMA_0133, A0A0M9UBD5)
  5-(methylsulfanyl)-alpha-D-ribose 1-phosphate = 5-(methylsulfanyl)-D-ribulose 1-phosphate [RHEA:19989]

Pathway: L-methionine biosynthesis via salvage pathway (amino-acid biosynthesis) in Ardenticatena maritima.
